# Cytoskeleton in muscle cells - Osmerus eperlanus (European smelt)
KEGG pathway oep04820
Organism: Osmerus eperlanus (European smelt) (Eukaryotes > Animals > Fishes > other Teleostei)
The steps and any description are KEGG's general ones. This genome's genes are matched to them by orthology.
Class: Cellular Processes > Cell motility

Genes:
- ampd2b (134019238): AMP deaminase [K01490; EC 3.5.4.6]
- ampd1 (134019311): AMP deaminase [K01490; EC 3.5.4.6]
- 134019551: AMP deaminase [K01490; EC 3.5.4.6]
- 134021190: AMP deaminase [K01490; EC 3.5.4.6]
- ampd3a (134027677): AMP deaminase [K01490; EC 3.5.4.6]
- 134007268: sodium/potassium-transporting ATPase subunit beta-233-like [K01540]
- atp1b1a (134011305): (RefSeq) sodium/potassium-transporting ATPase subunit beta-1a [K01540]
- atp1b2a (134015604): (RefSeq) sodium/potassium-transporting ATPase subunit beta-2a isoform X1 [K01540]
- 134016541: sodium/potassium-transporting ATPase subunit beta-3-like [K01540]
- atp1b3b (134029247): (RefSeq) sodium/potassium-transporting ATPase subunit beta-3b [K01540]
- atp1b4 (134032917): (RefSeq) protein ATP1B4 [K01540]
- atp1b2b (134039877): (RefSeq) sodium/potassium-transporting ATPase subunit beta-2b isoform X1 [K01540]
- eno1a (134019226): enolase 1/2/3 [K01689; EC 4.2.1.11]
- 134023601: enolase 1/2/3 [K01689; EC 4.2.1.11]
- eno1b (134026456): enolase 1/2/3 [K01689; EC 4.2.1.11]
- fmn2b (134031673): formin 2 [K02184]
- daam1a (134027024): dishevelled associated activator of morphogenesis [K04512]
- 134006705: thrombospondin-3b-like [K04659]
- comp (134010861): (RefSeq) cartilage oligomeric matrix protein [K04659]
- thbs4a (134012300): (RefSeq) thrombospondin-4a isoform X1 [K04659]
- thbs2a (134021876): (RefSeq) thrombospondin-2 isoform X1 [K04659]
- thbs3a (134023296): (RefSeq) thrombospondin-3a [K04659]
- 134031544: thrombospondin-2-like isoform X1 [K04659]
- thbs4b (134033329): (RefSeq) thrombospondin-4-B isoform X1 [K04659]
- dcn (134037961): decorin [K04660]
- lama2 (134025188): laminin, alpha 1/2 [K05637]
- lama1 (134034974): laminin, alpha 1/2 [K05637]
- actb1 (134009075): actin beta/gamma 1 [K05692]
- actb2 (134039567): actin beta/gamma 1 [K05692]
- vclb (134030794): vinculin [K05700]
- fn1b (134007292): (RefSeq) fibronectin 1b isoform X1 [K05717]
- fn1a (134017285): (RefSeq) fibronectin 1a [K05717]
- itgb1a (134035092): (RefSeq) integrin beta-1a isoform X1 [K05719]
- 134035941: integrin beta-1-like [K05719]
- myl1 (134017423): myosin light chain 1 [K05738]
- 134032070: diaphanous 1 [K05740]
- diaph2 (134032220): diaphanous 2 [K05741]
- 134007848: diaphanous 3 [K05745]
- tnnc1a (134018889): troponin C, slow skeletal and cardiac muscles [K05865]
- 134018970: troponin C, slow skeletal and cardiac muscles [K05865]
- tnnc1b (134019109): troponin C, slow skeletal and cardiac muscles [K05865]
- 134025369: troponin C, slow skeletal and cardiac muscles [K05865]
- sptan1 (134033684): spectrin alpha, non-erythrocytic (fodrin) [K06114]
- 134008487: spectrin beta chain, non-erythrocytic 1-like isoform X1 [K06115]
- 134022563: spectrin beta chain, non-erythrocytic 1 isoform X1 [K06115]
- sptbn5 (134026571): LOW QUALITY PROTEIN: spectrin beta chain, non-erythrocytic 5 [K06115]
- col1a1a (134015407): collagen type I alpha [K06236]
- col1a1b (134031054): collagen type I alpha [K06236]
- col1a2 (134040679): collagen type I alpha [K06236]
- col4a5 (134010073): collagen type IV alpha [K06237]
- col4a6 (134010074): collagen type IV alpha [K06237]
- 134015818: collagen type IV alpha [K06237]
- 134015821: collagen type IV alpha [K06237]
- col4a2 (134017483): collagen type IV alpha [K06237]
- col4a1 (134017484): collagen type IV alpha [K06237]
- col4a4 (134028994): collagen type IV alpha [K06237]
- col4a3 (134028995): collagen type IV alpha [K06237]
- col6a2 (134036136): collagen alpha-2(VI) chain [K06238]
- 134019585: agrin [K06254]
- hspg2 (134018720): basement membrane-specific heparan sulfate proteoglycan core protein [K06255]
- dag1 (134019030): dystroglycan 1 [K06265]
- tln2b (134021100): talin [K06271]
- tln2a (134027837): talin [K06271]
- tln1 (134034279): talin [K06271]
- zyx (134023572): zyxin [K06273]
- itga2b (134039875): (RefSeq) integrin alpha-IIb [K06476]
- itga1 (134033881): (RefSeq) integrin alpha-1 [K06480]
- 134012252: integrin alpha-2-like [K06481]
- itga2.2 (134033507): (RefSeq) integrin alpha-2 [K06481]
- itga3b (134030755): (RefSeq) integrin alpha-3b [K06482]
- 134007825: integrin alpha-4-like [K06483]
- 134015564: LOW QUALITY PROTEIN: integrin alpha-4-like [K06483]
- itga5 (134018730): (RefSeq) integrin alpha-5 [K06484]
- itga6a (134017808): (RefSeq) integrin alpha-6 isoform X1 [K06485]
- itga6b (134036135): (RefSeq) integrin alpha-6b isoform X1 [K06485]
- itgav (134007258): (RefSeq) integrin alpha-V [K06487]
- 134017234: LOW QUALITY PROTEIN: integrin alpha-V-like [K06487]
- 134006947: integrin beta-3-like [K06493]
- 134031252: integrin beta-3-like isoform X1 [K06493]
- itgb4 (134031181): (RefSeq) integrin beta-4 isoform X1 [K06525]
- itga7 (134019078): integrin alpha 7 [K06583]
- itga8 (134022948): integrin alpha 8 [K06584]
- itga9 (134021833): integrin alpha 9 [K06585]
- itga10 (134023677): integrin alpha 10 [K06586]
- itga11b (134020598): integrin alpha 11 [K06587]
- itga11a (134028155): integrin alpha 11 [K06587]
- itgb5 (134017384): (RefSeq) integrin beta-5 [K06588]
- itgb6 (134007721): integrin beta 6 [K06589]
- itgb7 (134023600): integrin beta 7 [K06590]
- itgb8 (134006725): integrin beta 8 [K06591]
- 134028285: fibrillin 1 [K06825]
- nid2a (134007230): nidogen (entactin) [K06826]
- 134008736: nidogen (entactin) [K06826]
- nid1a (134022674): nidogen (entactin) [K06826]
- nid2b (134025156): nidogen (entactin) [K06826]
- 134012699: uncharacterized protein LOC134012699 [K07597]
- dsc2l (134012748): desmocollin 2 [K07601]
- 134037149: desmocollin 2 [K07601]
- vim (134034682): vimentin [K07606]
- lmnb2 (134010907): lamin B [K07611]
- lmnl3 (134028186): lamin B [K07611]
- lmnb1 (134038451): lamin B [K07611]
- bgnb (134018501): biglycan [K08118]
- bgna (134019088): biglycan [K08118]
- col9a2 (134006822): collagen type IX alpha [K08131]
- col9a1a (134009101): collagen type IX alpha [K08131]
- col9a3 (134018909): collagen type IX alpha [K08131]
- col9a1b (134021909): collagen type IX alpha [K08131]
- 134040889: collagen type IX alpha [K08131]
- capn3a (134026741): calpain-3 [K08573; EC 3.4.22.54]
- ank2b (134009712): ankyrin-2 [K09255]
- 134034134: ankyrin-2 [K09255]
- ank3a (134022602): ankyrin-3 [K09259]
- ank3b (134030993): ankyrin-3 [K09259]
- 134023097: tropomyosin 3 [K09290]
- tpm3 (134041088): tropomyosin 3 [K09290]
- 134018523: cysteine and glycine-rich protein 1-like [K09377]
- 134029370: cysteine and glycine-rich protein 1-like [K09377]
- csrp2 (134037421): (RefSeq) cysteine and glycine-rich protein 2 [K09377]
- 134008530: junction plakoglobin [K10056]
- 134010870: myosin regulatory light chain 2 [K10351]
- myl2b (134015020): myosin regulatory light chain 2 [K10351]
- 134019275: F-actin-capping protein subunit alpha-1-like [K10364]
- 134020939: F-actin-capping protein subunit alpha-2 [K10364]
- 134028465: F-actin-capping protein subunit alpha-1 [K10364]
- capzb (134022909): (RefSeq) F-actin-capping protein subunit beta isoform X1 [K10365]
- 134007887: dystrophin [K10366]
- tmod4 (134023400): tropomodulin [K10370]
- tmod2 (134027785): tropomodulin [K10370]
- tmod1 (134034359): tropomodulin [K10370]
- 134018199: troponin I, slow skeletal muscle [K10371]
- tnni1c (134021160): troponin I, slow skeletal muscle [K10371]
- 134021407: troponin I, slow skeletal muscle [K10371]
- tnni4b.2 (134021408): troponin I, slow skeletal muscle [K10371]
- 134021409: troponin I, slow skeletal muscle [K10371]
- tnni4b.3 (134021411): troponin I, slow skeletal muscle [K10371]
- tnni1b (134029333): troponin I, slow skeletal muscle [K10371]
- 134037496: troponin I, slow skeletal muscle [K10371]
- tnni4a (134037626): troponin I, slow skeletal muscle [K10371]
- tnnt1 (134008975): troponin T, slow skeletal muscle [K10372]
- 134030874: troponin T, slow skeletal muscle [K10372]
- tpm1 (134021101): tropomyosin 1 [K10373]
- tpma (134027841): tropomyosin 1 [K10373]
- tpm2 (134034005): tropomyosin 2 [K10374]
- tpm4a (134011198): tropomyosin 4 [K10375]
- 134036906: tropomyosin 4 [K10375]
- dspb (134013045): desmoplakin [K10381]
- dspa (134036847): desmoplakin [K10381]
- plecb (134023155): plectin [K10388]
- trim54 (134025148): tripartite motif-containing protein 54 [K10653]
- 134019283: tripartite motif-containing protein 55 [K10654]
- trim55b (134035051): tripartite motif-containing protein 55 [K10654]
- trim55a (134036530): tripartite motif-containing protein 55 [K10654]
- trim63a (134007734): tripartite motif-containing protein 63 [K10655; EC 2.3.2.27]
- trim63b (134017100): tripartite motif-containing protein 63 [K10655; EC 2.3.2.27]
- 134018306: troponin C, skeletal muscle [K12042]
- tnnc2.2 (134019438): troponin C, skeletal muscle [K12042]
- 134020737: troponin I, fast skeletal muscle-like [K12043]
- tnnt2a (134018349): troponin T, cardiac muscle [K12045]
- tnnt2d (134021381): troponin T, cardiac muscle [K12045]
- 134029379: troponin T, cardiac muscle [K12045]
- 134037623: troponin T, cardiac muscle [K12045]
- tnnt2c (134037901): troponin T, cardiac muscle [K12045]
- tnnt3a (134020745): troponin T, fast skeletal muscle [K12046]
- 134027635: troponin T, fast skeletal muscle [K12046]
- 134008510: actin, alpha cardiac muscle [K12314]
- acte1 (134021058): actin, alpha cardiac muscle [K12314]
- acta1b (134022488): actin, alpha cardiac muscle [K12314]
- actc1a (134024449): actin, alpha cardiac muscle [K12314]
- 134024484: actin, alpha cardiac muscle [K12314]
- actc1b (134026948): actin, alpha cardiac muscle [K12314]
- 134027017: actin, alpha cardiac muscle [K12314]
- mybpc1 (134037352): myosin-binding protein C, slow-type [K12557]
- mybpc2b (134031685): myosin-binding protein C, fast-type [K12558]
- mybpc2a (134038646): myosin-binding protein C, fast-type [K12558]
- sgcd (134014021): delta-sarcoglycan [K12563]
- sgcg (134029576): gamma-sarcoglycan [K12564]
- 134039775: gamma-sarcoglycan [K12564]
- sgca (134031058): alpha-sarcoglycan [K12565]
- sgcb (134011003): beta-sarcoglycan [K12566]
- 134016979: titin-like [K12567; EC 2.7.11.1]
- 134016980: titin-like [K12567; EC 2.7.11.1]
- mybpc3 (134027951): myosin-binding protein C, cardiac-type [K12568]
- emd (134019462): emerin [K12569]
- lmna (134023371): lamin A/C [K12641]
- myl13 (134036443): myosin light chain 3 [K12749]
- cmlc1 (134038986): myosin light chain 4 [K12750]
- 134038527: myosin regulatory light chain 5 [K12753]
- myl7 (134011790): myosin regulatory light chain 7 [K12754]
- myl9b (134010449): myosin regulatory light chain 9 [K12755]
- mylpfb (134031531): fast skeletal myosin light chain 2 [K12758]
- mylpfa (134040834): fast skeletal myosin light chain 2 [K12758]
- 134007347: four and a half LIM domains protein 2 [K14380]
- fhl2a (134017203): four and a half LIM domains protein 2 [K14380]
- 134023000: syndecan-2-B-like [K16336]
- sdc2 (134040819): (RefSeq) syndecan-2 [K16336]
- sdc3 (134040638): syndecan 3 [K16337]
- sdc4 (134027157): syndecan 4 [K16338]
- thbs1b (134024506): (RefSeq) thrombospondin-1 [K16857]
- 134026268: thrombospondin-1-like [K16857]
- 134018888: fibulin 1/2 [K17307]
- fbln1 (134020797): fibulin 1/2 [K17307]
- fbln2 (134022618): fibulin 1/2 [K17307]
- obscna (134012679): (RefSeq) obscurin [K17531; EC 2.7.11.1]
- 134036510: obscurin-like [K17531; EC 2.7.11.1]
- neb (134017387): nebulin [K18267]
- 134025209: nesprin-1 [K19326]
- syne1b (134026522): nesprin-1 [K19326]
- lbr (134025193): Delta14-sterol reductase (lamin-B receptor) [K19532; EC 1.3.1.70]
- 134016786: LIM domain-binding protein 3-like [K19867]
- ldb3a (134022236): LIM domain-binding protein 3a isoform X1 [K19867]
- myot (134032096): (RefSeq) myotilin isoform X1 [K19875]
- tcap (134007395): (RefSeq) telethonin [K19879]
- zmp:0000000930 (134023016): (RefSeq) telethonin [K19879]
- actn3b (134009751): (RefSeq) alpha-actinin-3b isoform X1 [K21073]
- actn2b (134022611): (RefSeq) alpha-actinin-2b isoform X1 [K21073]
- ankrd1a (134022534): (RefSeq) ankyrin repeat domain-containing protein 1 [K21433]
- 134031744: ankyrin repeat domain-containing protein 1-like [K21433]
- ankrd2 (134021977): (RefSeq) ankyrin repeat domain-containing protein 2 isoform X1 [K21434]
- syne3 (134026780): nesprin-3 [K21761]
- mypn (134022449): myopalladin [K22028]
- lmod3 (134018966): leiomodin [K22030]
- lmod2a (134021259): leiomodin [K22030]
- lmod1b (134028570): leiomodin [K22030]
- lmod2b (134037856): leiomodin [K22030]
- sspn (134020852): sarcospan [K22194]
- fbn3 (134010802): fibrillin 2/3 [K23342]
- 134039089: fibrillin 2/3 [K23342]
- pdlim2 (134012241): PDZ and LIM domain protein 1/2/3/4 [K23353]
- pdlim1 (134022437): PDZ and LIM domain protein 1/2/3/4 [K23353]
- 134033267: PDZ and LIM domain protein 1/2/3/4 [K23353]
- 134039037: PDZ and LIM domain protein 1/2/3/4 [K23353]
- pdlim4 (134039418): PDZ and LIM domain protein 1/2/3/4 [K23353]
- sptbn2 (134039841): spectrin beta, non-erythrocytic 2 [K23932]
- fmnl2b (134007611): formic-like protein [K23957]
- fmnl1a (134007653): formic-like protein [K23957]
- fmnl2a (134017903): formic-like protein [K23957]
- fmnl3 (134018619): formic-like protein [K23957]
- 134030820: formic-like protein [K23957]
- snta1 (134019262): alpha-syntrophin [K24063]
- sntb2 (134020899): beta-syntrophin [K24064]
- sntb1 (134023042): beta-syntrophin [K24064]
- 134009524: synaptopodin-2 [K24066]
- myh7ba (134021680): myosin, heavy chain 7B, cardiac muscle, beta a isoform X1 [K24220]
- 134036232: myosin heavy chain, fast skeletal muscle-like [K24220]
- 134036296: myosin heavy chain, fast skeletal muscle-like [K24220]
- fhl3a (134024037): four and a half LIM domains protein 3 [K24414]
- 134040579: four and a half LIM domains protein 3 [K24414]
- nrap (134031108): nebulin-related-anchoring protein [K24421]
- 134019269: myosin-binding protein H [K24494]
- mybphb (134029252): myosin-binding protein H [K24494]
- myom2a (134008489): myomesin [K24495]
- myom2b (134022069): myomesin [K24495]
- myom3 (134023772): myomesin [K24495]
- myom1b (134035257): myomesin [K24495]
- myom1a (134037130): myomesin [K24495]
- 134034669: nebulette [K25865]
- dtna (134036049): dystrobrevin alpha [K26998]
- sgce (134040690): epsilon-sarcoglycan [K27061]
- 134009616: zeta-sarcoglycan [K27062]
- xirp2a (134007865): xin actin-binding repeat-containing protein [K27381]
- xirp2b (134017866): xin actin-binding repeat-containing protein [K27381]
- xirp1 (134035991): xin actin-binding repeat-containing protein [K27381]
- zgc:172076 (134008979): creatine kinase M-type [K27382; EC 2.7.3.2]
- ckma (134013614): creatine kinase M-type [K27382; EC 2.7.3.2]
- ckmb (134028731): creatine kinase M-type [K27382; EC 2.7.3.2]
- 134021428: filamin-C [K27393]
- flncb (134038065): filamin-C [K27393]
- 134028458: transmembrane protein 43 [K27488]
